A KEGG organism pathway
Organism: Dyella caseinilytica (Prokaryotes > Bacteria > other Gammaproteobacteria > Dyella)
Genes are placed on KEGG's reference pathway by orthology. The organism may not use every step.

Reaction sequence 1:
1. Malonyl-[acyl-carrier protein] => Malonyl-[acp] methyl ester. S-Adenosyl-L-methionine + Malonyl-[acyl-carrier protein] <=> S-Adenosyl-L-homocysteine + Malonyl-[acp] methyl ester (R09543, EC 2.1.1.197). Catalysed by malonyl-CoA O-methyltransferase: bioC (ISN74_00715), ISN74_09935.
2. Malonyl-[acp] methyl ester => 3-Ketoglutaryl-[acp] methyl ester. Malonyl-[acp] methyl ester + Malonyl-[acyl-carrier protein] <=> 3-Ketoglutaryl-[acp] methyl ester + CO2 + Acyl-carrier protein (R10115, EC 2.3.1.179, 2.3.1.41). Catalysed by 3-oxoacyl-[acyl-carrier-protein] synthase I: ISN74_05060, ISN74_19025; 3-oxoacyl-[acyl-carrier-protein] synthase II: ISN74_05105, fabF (ISN74_06895).
3. 3-Ketoglutaryl-[acp] methyl ester => 3-Hydroxyglutaryl-[acp] methyl ester. 3-Ketoglutaryl-[acp] methyl ester + NADPH + H+ <=> 3-Hydroxyglutaryl-[acp] methyl ester + NADP+ (R10116, EC 1.1.1.100). Catalysed by 3-oxoacyl-[acyl-carrier protein] reductase: ISN74_01215, ISN74_04665, fabG (ISN74_05050), fabG (ISN74_06885), ISN74_09415, ISN74_09555, ISN74_10280.
4. 3-Hydroxyglutaryl-[acp] methyl ester => Enoylglutaryl-[acp] methyl ester. 3-Hydroxyglutaryl-[acp] methyl ester <=> Enoylglutaryl-[acp] methyl ester + H2O (R10117, EC 4.2.1.59). Catalysed by 3-hydroxyacyl-[acyl-carrier-protein] dehydratase: fabZ (ISN74_14150), ISN74_19050.
5. Enoylglutaryl-[acp] methyl ester => Glutaryl-[acp] methyl ester. Enoylglutaryl-[acp] methyl ester + NADPH + H+ <=> Glutaryl-[acp] methyl ester + NADP+ (R10118, EC 1.3.1.10). Catalysed by enoyl-[acyl-carrier protein] reductase I: ISN74_07290.
6. Glutaryl-[acp] methyl ester => 3-Ketopimeloyl-[acp] methyl ester. Glutaryl-[acp] methyl ester + Malonyl-[acyl-carrier protein] <=> 3-Ketopimeloyl-[acp] methyl ester + CO2 + Acyl-carrier protein (R10119, EC 2.3.1.179, 2.3.1.41). Catalysed by 3-oxoacyl-[acyl-carrier-protein] synthase I: ISN74_05060, ISN74_19025; 3-oxoacyl-[acyl-carrier-protein] synthase II: ISN74_05105, fabF.
7. 3-Ketopimeloyl-[acp] methyl ester => 3-Hydroxypimeloyl-[acp] methyl ester. 3-Ketopimeloyl-[acp] methyl ester + NADPH + H+ <=> 3-Hydroxypimeloyl-[acp] methyl ester + NADP+ (R10120, EC 1.1.1.100). Catalysed by 3-oxoacyl-[acyl-carrier protein] reductase: ISN74_01215, ISN74_04665, fabG, ISN74_09415, ISN74_09555, ISN74_10280.
8. 3-Hydroxypimeloyl-[acp] methyl ester => Enoylpimeloyl-[acp] methyl ester. 3-Hydroxypimeloyl-[acp] methyl ester <=> Enoylpimeloyl-[acp] methyl ester + H2O (R10121, EC 4.2.1.59). Catalysed by 3-hydroxyacyl-[acyl-carrier-protein] dehydratase: fabZ, ISN74_19050.
9. Enoylpimeloyl-[acp] methyl ester => Pimeloyl-[acyl-carrier protein] methyl ester. Enoylpimeloyl-[acp] methyl ester + NADPH + H+ <=> Pimeloyl-[acyl-carrier protein] methyl ester + NADP+ (R10122, EC 1.3.1.10). Catalysed by enoyl-[acyl-carrier protein] reductase I: ISN74_07290.
10. Pimeloyl-[acyl-carrier protein] methyl ester => Pimeloyl-[acyl-carrier protein]. Pimeloyl-[acyl-carrier protein] methyl ester + H2O <=> Pimeloyl-[acyl-carrier protein] + Methanol (R09725, EC 3.1.1.85). Catalysed by pimeloyl-[acyl-carrier protein] methyl ester esterase: bioH (ISN74_00720).

Reaction sequence 2:
1. Pimeloyl-[acyl-carrier protein] => 8-Amino-7-oxononanoate. Pimeloyl-[acyl-carrier protein] + L-Alanine <=> 8-Amino-7-oxononanoate + Acyl-carrier protein + CO2 (R10124, EC 2.3.1.47). Catalysed by 8-amino-7-oxononanoate synthase: bioF (ISN74_00730).
2. New starting compound: Pimeloyl-CoA => 8-Amino-7-oxononanoate. Pimeloyl-CoA + L-Alanine <=> 8-Amino-7-oxononanoate + CoA + CO2 (R03210, EC 2.3.1.47). Catalysed by 8-amino-7-oxononanoate synthase: bioF.
3. 8-Amino-7-oxononanoate => 7,8-Diaminononanoate. S-Adenosyl-L-methionine + 8-Amino-7-oxononanoate <=> S-Adenosyl-4-methylthio-2-oxobutanoate + 7,8-Diaminononanoate (R03231, EC 2.6.1.62). Catalysed by adenosylmethionine---8-amino-7-oxononanoate aminotransferase: ISN74_03905.
4. 7,8-Diaminononanoate => Dethiobiotin. ATP + 7,8-Diaminononanoate + CO2 <=> ADP + Orthophosphate + Dethiobiotin (R03182, EC 6.3.3.3). Catalysed by dethiobiotin synthetase: bioD (ISN74_17680).
5. Dethiobiotin => Biotin. Dethiobiotin + Sulfur donor + 2 S-Adenosyl-L-methionine + 2 e- + 2 H+ <=> Biotin + 2 L-Methionine + 2 5'-Deoxyadenosine (R01078, EC 2.8.1.6). Catalysed by biotin synthase: bioB (ISN74_00735).

Further reactions:
  8-Amino-7-(carboxyamino)nonanoate => Dethiobiotin. 8-Amino-7-(carboxyamino)nonanoate + ATP <=> Dethiobiotin + ADP + Orthophosphate (R12934, EC 6.3.3.3). Catalysed by dethiobiotin synthetase: bioD.
  Biotin => Biotinyl-5'-AMP. ATP + Biotin <=> Diphosphate + Biotinyl-5'-AMP (R01074, EC 6.3.4.15). Catalysed by BirA family transcriptional regulator, biotin operon repressor / biotin---[acetyl-CoA-carboxylase] ligase: ISN74_16215.
  Biotinyl-5'-AMP => Holo-[carboxylase]. Biotinyl-5'-AMP + Apo-[carboxylase] <=> AMP + Holo-[carboxylase] (R05145, EC 6.3.4.15). Catalysed by BirA family transcriptional regulator, biotin operon repressor / biotin---[acetyl-CoA-carboxylase] ligase: ISN74_16215.

Name of this pathway: Biotin metabolism - Dyella caseinilytica
KEGG pathway dcs00780
Class: Metabolism > Metabolism of cofactors and vitamins

Modules complete in this genome:
  Biotin biosynthesis, pimeloyl-ACP/CoA => biotin (M00123)
  Pimeloyl-ACP biosynthesis, BioC-BioH pathway, malonyl-ACP => pimeloyl-ACP (M00572)
